Organism: Sneathiella aquimaris 216LB-ZA1-12, genome GCF_026409565.1 (Alphaproteobacteria); 6 of 6 orthologous groups of one pathway present.

- GdhA, Glutamate dehydrogenase (COG0334; EC 1.4.1.2;EC 1.4.1.4): OIR97_RS06540 (WP_169544778.1, 358 aa)
- GlnA, Glutamine synthetase (COG0174; EC 6.3.1.2): OIR97_RS10800 (WP_169545634.1, 469 aa), OIR97_RS12395 (WP_219821760.1, 456 aa)
- GltB1, Glutamate synthase domain 1 (COG0067; EC 1.4.1.13): OIR97_RS00920 (WP_169543867.1, 1515 aa)
- GltB2, Glutamate synthase domain 2 (COG0069; EC 1.4.1.13): OIR97_RS00920 (WP_169543867.1, 1515 aa), OIR97_RS01340 (WP_169544375.1, 514 aa)
- GltB3, Glutamate synthase domain 3 (COG0070; EC 1.4.1.13): OIR97_RS00920 (WP_169543867.1, 1515 aa)
- GltD, NADPH-dependent glutamate synthase small chain (COG0493; EC 1.4.1.13): OIR97_RS00915 (WP_169543866.1, 477 aa), OIR97_RS07660 (WP_169544980.1, 439 aa), OIR97_RS09495 (WP_169545405.1, 448 aa)

Pathway or system: Glutamine biosynthesis.
